Organism: Microcystis aeruginosa NIES-843, genome GCF_000010625.1 (Cyanobacteriota); 5 of 5 orthologous groups of one pathway present.

- GcvP1, Glycine cleavage system protein P (pyridoxal-binding), N-terminal domain (COG0403; EC 1.4.4.2): MAE_RS16870 (WP_173351077.1, 995 aa)
  N(6)-[(R)-lipoyl]-L-lysyl-[glycine-cleavage complex H protein] + glycine + H(+) = N(6)-[(R)-S(8)-aminomethyldihydrolipoyl]-L-lysyl-[glycine-cleavage complex H protein] + CO2
- GcvP2, Glycine cleavage system protein P (pyridoxal-binding), C-terminal domain (COG1003; EC 1.4.4.2): MAE_RS16870 (WP_173351077.1, 995 aa)
  N(6)-[(R)-lipoyl]-L-lysyl-[glycine-cleavage complex H protein] + glycine + H(+) = N(6)-[(R)-S(8)-aminomethyldihydrolipoyl]-L-lysyl-[glycine-cleavage complex H protein] + CO2
- GcvT, Glycine cleavage system protein T (aminomethyltransferase) (COG0404; EC 2.1.2.10): MAE_RS25725 (WP_012268084.1, 368 aa)
  N(6)-[(R)-S(8)-aminomethyldihydrolipoyl]-L-lysyl-[protein] + (6S)-5,6,7,8-tetrahydrofolate = N(6)-[(R)-dihydrolipoyl]-L-lysyl-[protein] + (6R)-5,10-methylene-5,6,7,8-tetrahydrofolate + NH4(+)
- GcvH, Glycine cleavage system protein H (lipoate-binding) (COG0509): MAE_RS14130 (WP_002798072.1, 131 aa)
- Lpd, Dihydrolipoyl dehydrogenase (COG1249; EC 1.8.1.4): MAE_RS09865 (WP_012265443.1, 515 aa), MAE_RS18450 (WP_012266920.1, 461 aa), MAE_RS20065 (WP_012267187.1, 450 aa), MAE_RS21895 (WP_041804281.1, 476 aa)
  N(6)-[(R)-dihydrolipoyl]-L-lysyl-[protein] + NAD(+) = N(6)-[(R)-lipoyl]-L-lysyl-[protein] + NADH + H(+)

Pathway or system: Glycine cleavage.
